Organism: Mus musculus (translated from human by orthology)

Regulation collected from pathway and interaction resources:
- Mapk1 (Mitogen-activated protein kinase 1) inhibits [this gene product] [BioGRID, HINT, HPRD, PhosphoNetworks, PhosphoPoint, PhosphoSite, SIGNOR, SPIKE, iPTMnet, phosphoELM; PMID 10371216, 11258664, 12944901, 10464310, 10958680, 10978313, 11570821, 11983899, 12114318, 12588875, 14530346, 17255944, 17906618, 22778266, 8846788, 9596579, 12760422, 15380617, 9792705, 1939237, 16401070]
- Mapk3 (Mitogen-activated protein kinase 3) inhibits [this gene product] [HINT, HPRD, PhosphoNetworks, PhosphoPoint, PhosphoSite, SIGNOR, iPTMnet, phosphoELM; PMID 11570821, 14530346, 17906618, 19910486, 21924351, 10339476, 1939237, 16401070]
- Mapk14 (Mitogen-activated protein kinase 14) acts on [this gene product] [HINT, HPRD, PhosphoPoint; PMID 10708586, 10978313, 12429732, 17906618, 15728454]
- Prkca activates [this gene product] [CA1, Cui2007, HINT, HPRD, PhosphoPoint, PhosphoSite, SIGNOR, Wang, iPTMnet; PMID 10460230, 15927069, 8375396, 2413024]
- Ppp2ca (Serine/threonine-protein phosphatase 2A catalytic subunit alpha isoform) acts on [this gene product] [DEPOD; PMID 10866685, 16895907, 9644267]
- Ppp2cb (Serine/threonine-protein phosphatase 2A catalytic subunit beta isoform) acts on [this gene product] [DEPOD; PMID 10866685, 16895907, 9644267]
- Prkcz (Protein kinase C zeta type) acts on [this gene product] [BioGRID, HINT, HPRD, PhosphoPoint; PMID 21315177, 17639074, 10383403]
- Sox10 (Transcription factor SOX-10) activates [this gene product] [SPIKE; PMID 11799060, 15523643, 18160645]
- Bmp2k (BMP-2-inducible protein kinase) acts on [this gene product] [HPRD, PhosphoPoint, SPIKE; PMID 11500515, 16713569]
- Clk1 (Dual specificity protein kinase CLK1) acts on [this gene product] [HPRD, PhosphoPoint, SPIKE; PMID 8798720, 16713569]
- Dyrk1b (Dual specificity tyrosine-phosphorylation-regulated kinase 1B) acts on [this gene product] [HPRD, PhosphoPoint, SPIKE; PMID 10910078, 16713569]
- Gm42878 acts on [this gene product] [HPRD, PhosphoPoint, SPIKE; PMID 9628874, 16713569]
- Mapk13 (Mitogen-activated protein kinase 13) acts on [this gene product] [HPRD, PhosphoPoint, SPIKE; PMID 9207191, 16713569]
- Mapkapk5 (MAP kinase-activated protein kinase 5) acts on [this gene product] [HPRD, PhosphoPoint, SPIKE; PMID 9628874, 16713569]
- Ppp1ca (Serine/threonine-protein phosphatase PP1-alpha catalytic subunit) acts on [this gene product] [DEPOD; PMID 16585947, 8617739]
- Ppp1cb (Serine/threonine-protein phosphatase PP1-beta catalytic subunit) acts on [this gene product] [DEPOD; PMID 16585947, 8617739]
- Ppp1cc (Serine/threonine-protein phosphatase PP1-gamma catalytic subunit) acts on [this gene product] [DEPOD; PMID 16585947, 8617739]
- Stk16 (Serine/threonine-protein kinase 16) acts on [this gene product] [HPRD, PhosphoPoint, SPIKE; PMID 10947953, 16713569]
- Stk39 (STE20/SPS1-related proline-alanine-rich protein kinase) acts on [this gene product] [HPRD, PhosphoPoint, SPIKE; PMID 10980603, 16713569]
- Stk4 (Serine/threonine-protein kinase 4) acts on [this gene product] [HPRD, PhosphoPoint, SPIKE; PMID 7665586, 16713569]
- Tlk2 (Serine/threonine-protein kinase tousled-like 2) acts on [this gene product] [HPRD, PhosphoPoint, SPIKE; PMID 10523312, 16713569]
- Trpm7 (Transient receptor potential cation channel subfamily M member 7) acts on [this gene product] [HPRD, PhosphoPoint, SPIKE; PMID 14594813, 16713569]
- Uhmk1 (Serine/threonine-protein kinase Kist) inhibits [this gene product] [PhosphoPoint, PhosphoSite, SIGNOR, iPTMnet, phosphoELM; PMID 10880969, 16401070]
- Adrb2 (Beta-2 adrenergic receptor) acts on [this gene product] [Cellinker; PMID 28298427]
- Ccr1 (C-C chemokine receptor type 1) acts on [this gene product] [Cellinker; PMID 28298427]
- Cdk12 (Cyclin-dependent kinase 12) acts on [this gene product] [HPRD, PhosphoPoint; PMID 11683387]
- Cnp (Myelin protein CNP) inhibits [this gene product] [SIGNOR; PMID 28076777]
- Dusp11 (RNA/RNP complex-1-interacting phosphatase) acts on [this gene product] [DEPOD; PMID 10347225]
- Dusp22 (Dual specificity protein phosphatase 22) acts on [this gene product] [DEPOD; PMID 12204117]
- Dusp23 (Dual specificity protein phosphatase 23) acts on [this gene product] [DEPOD; PMID 15281913]
- Foxm1 acts on [this gene product] [SPIKE; PMID 1696259]
- Mapk11 (Mitogen-activated protein kinase 11) acts on [this gene product] [HPRD, PhosphoPoint; PMID 15728454]
- Mapk15 (Mitogen-activated protein kinase 15) acts on [this gene product] [HPRD, PhosphoPoint; PMID 11875070]
- Melk (Maternal embryonic leucine zipper kinase) acts on [this gene product] [HPRD, PhosphoPoint; PMID 16216881]
- Pak1 acts on [this gene product] [CancerCellMap, HPRD, PhosphoPoint; PMID 14579272]
- Ppp6c (Serine/threonine-protein phosphatase 6 catalytic subunit) acts on [this gene product] [DEPOD; PMID 16895907]
- Prkaca (cAMP-dependent protein kinase catalytic subunit alpha) acts on [this gene product] [HPRD, PhosphoPoint, PhosphoSite, SIGNOR, iPTMnet; PMID 2413024]
- Prkcd (Protein kinase C delta type) acts on [this gene product] [HPRD, PhosphoPoint; PMID 11964256]
- Prkci (Protein kinase C iota type) acts on [this gene product] [HPRD, PhosphoPoint; PMID 10383403]
- Prkd1 (Serine/threonine-protein kinase D1) activates [this gene product] [HPRD, PhosphoSite, Wang, iPTMnet; PMID 17939756]
- Ptafr (Platelet-activating factor receptor) acts on [this gene product] [Cellinker; PMID 28298427]
- Ptpn13 acts on [this gene product] [DEPOD; PMID 7929060]
- Rps6ka5 (Ribosomal protein S6 kinase alpha-5) acts on [this gene product] [HPRD, PhosphoPoint; PMID 9873047]
- Srpk1 (SRSF protein kinase 1) acts on [this gene product] [HPRD, PhosphoPoint; PMID 10390541]
- Tlk1 (Serine/threonine-protein kinase tousled-like 1) acts on [this gene product] [HPRD, PhosphoPoint; PMID 10523312]
- Signalling regulators without a cited paper, each activates [this gene product]: Cdkn1a, Edn1, Il2, Mmp3, Mmp9, Ntf3 [Wang]; Snx6 [Cui2007, Wang]
- Signalling regulators without a cited paper, each inhibits [this gene product]: Fgf2, Tgfb1 [Wang]
- Signalling regulators without a cited paper, each acts on [this gene product]: Rock1, Rock2 [PhosphoPoint]
- Sp1 induces transcription of [this gene product] [ExTRI, NTNU.Curated, PAZAR, DoRothEA confidence D; PMID 10457364, 12773549, 15523643, 15695521, 17403142, 19145069, 20882567, 1690988, 1696259, 1698607]
- Sox10 (Transcription factor SOX-10) induces transcription of [this gene product] [ExTRI, TFe, TRRUST, DoRothEA confidence A; PMID 11734543, 12643284, 15523643, 18160645, 23874858]
- Foxm1 regulates transcription of [this gene product] [PAZAR, ReMap, DoRothEA confidence B; PMID 1690988, 1696259, 1698607]
- Ar (Androgen receptor) induces transcription of [this gene product] [ExTRI, HTRIdb; PMID 7657701, 20610535]
- Gata1 (Erythroid transcription factor) induces transcription of [this gene product] [ExTRI, NTNU.Curated; PMID 10438731, 9558404]
- Jun (Transcription factor Jun) represses transcription of [this gene product] [ExTRI, NTNU.Curated; PMID 11226757, 20720108]
- Foxp3 (Forkhead box protein P3) regulates transcription of [this gene product] [HTRIdb; PMID 20554955]
- Gata2 (Endothelial transcription factor GATA-2) induces transcription of [this gene product] [ExTRI, NTNU.Curated, PAZAR, DoRothEA confidence D; PMID 9558404]
- Nf1 (Neurofibromin) regulates transcription of [this gene product] [TRRUST; PMID 9765312]
- Rxrg (Retinoic acid receptor RXR-gamma) induces transcription of [this gene product] [SIGNOR; PMID 31390799]
- Transcription factors without a cited paper, each regulates transcription of [this gene product]: E2f4 [PAZAR, RegNetwork, TRED, DoRothEA confidence A]; Nfic [HOCOMOCO, ReMap, RegNetwork, TRED, DoRothEA confidence B]
- Phosphorylation at Ser8 by Prkaca [KEA; PMID 2413024]; Prkca [KEA; PMID 2413024]
- Phosphorylation at Thr38 by Prkaca [KEA; PMID 2413024]
- Phosphorylation at Ser55 by Prkaca [HPRD, KEA, SIGNOR; PMID 2413024]; Prkca [HPRD, KEA, SIGNOR; PMID 2413024]
- Phosphorylation at Ser58 by Prkaca [KEA; PMID 2413024]; Prkca [KEA; PMID 2413024]
- Phosphorylation at Thr96 by Mapk1 [HPRD, KEA, PhosphoNetworks, PhosphoSite, SIGNOR, phosphoELM; PMID 12760422, 1939237, 16401070]; Mapk3 [HPRD, KEA, PhosphoNetworks, PhosphoSite, SIGNOR, phosphoELM; PMID 1939237, 16401070]
- Phosphorylation at Ser113 by Prkca [HPRD, KEA, PhosphoSite, SIGNOR; PMID 2413024]
- Phosphorylation at Ser119 by Prkaca [KEA; PMID 2413024]; Prkca [KEA; PMID 2413024]; Prkd1 [PhosphoSite]
- Phosphorylation at Ser122 by Prkaca [KEA; PMID 2413024]; Prkca [KEA; PMID 2413024]
- Phosphorylation at Thr122 by Mapk1 [HPRD, KEA, PhosphoNetworks, PhosphoSite, SIGNOR, phosphoELM; PMID 12760422, 1939237, 16401070]; Mapk3 [HPRD, KEA, PhosphoNetworks, PhosphoSite, SIGNOR, phosphoELM; PMID 1939237, 16401070]
- Phosphorylation at Thr125 by Mapk3 [KEA; PMID 1939237]; Mapk1 [KEA; PMID 1939237]
- Phosphorylation at Ser134 by Prkaca [KEA; PMID 2413024]; Prkca [KEA; PMID 2413024]
- Phosphorylation at Ser135 by Prkca [HPRD, KEA, PhosphoSite, SIGNOR; PMID 2413024]
- Phosphorylation at Ser139 by Prkca [HPRD, KEA, PhosphoSite, SIGNOR; PMID 2413024]
- Phosphorylation at Ser141 by Prkca [SIGNOR; PMID 2413024]; Prkaca [HPRD, KEA, PhosphoSite, SIGNOR; PMID 2413024]; Prkca [HPRD, KEA, PhosphoSite, SIGNOR; PMID 2413024]
- Phosphorylation at Ser144 by Prkaca [HPRD, KEA, PhosphoSite, SIGNOR; PMID 2413024]; Prkca [HPRD, KEA, PhosphoSite, SIGNOR; PMID 2413024]
- Phosphorylation at Ser145 by Prkaca [KEA; PMID 2413024]; Prkca [KEA; PMID 2413024]; Prkd1 [PhosphoSite]
- Phosphorylation at Ser146 by Prkaca [HPRD, KEA, PhosphoSite, SIGNOR; PMID 2413024]; Prkca [HPRD, KEA, PhosphoSite, SIGNOR; PMID 2413024]
- Phosphorylation at Ser148 by Prkaca [KEA; PMID 2413024]; Prkca [KEA; PMID 2413024]
- Phosphorylation at Ser150 by Prkca [HPRD, KEA, PhosphoSite, SIGNOR; PMID 2413024]
- Phosphorylation at Ser151 by Prkaca [HPRD, KEA; PMID 2413024]; Prkca [HPRD, KEA; PMID 2413024]
- Phosphorylation at Ser152 by Prkca [KEA; PMID 2413024]
- Phosphorylation at Ser153 by Prkaca [HPRD, KEA; PMID 2413024]; Prkca [HPRD, KEA; PMID 2413024]
- Phosphorylation at Ser156 by Uhmk1 [KEA; PMID 10880969]
- Phosphorylation at Ser160 by Prkaca [KEA; PMID 2413024]; Prkca [KEA; PMID 2413024]
- Phosphorylation at Ser167 by Prkca [KEA; PMID 2413024]; Uhmk1 [KEA; PMID 10880969]
- Phosphorylation at Thr167 by Prkaca [HPRD, KEA, PhosphoSite, SIGNOR; PMID 2413024]
- Phosphorylation at Thr170 by Prkaca [HPRD, KEA, PhosphoSite, SIGNOR; PMID 2413024]
- Phosphorylation at Ser172 by Prkca [HPRD, KEA, PhosphoSite, SIGNOR; PMID 2413024]
- Phosphorylation at Ser177 by Prkaca [KEA; PMID 2413024]; Prkca [KEA; PMID 2413024]
- Phosphorylation at Ser178 by Prkca [KEA; PMID 2413024]
- Phosphorylation at Ser182 by Uhmk1 [KEA; PMID 10880969]
- Phosphorylation at Ser188 by Prkca [SIGNOR; PMID 2413024]; Prkaca [HPRD, KEA, SIGNOR; PMID 2413024]; Prkca [HPRD, KEA, SIGNOR; PMID 2413024]
- Phosphorylation at Ser190 by Prkaca [HPRD, KEA, SIGNOR; PMID 2413024]; Prkca [HPRD, KEA, SIGNOR; PMID 2413024]
- Phosphorylation at Ser192 by Uhmk1 [KEA; PMID 10880969]
- Phosphorylation at Thr226 by Mapk1 [SIGNOR; PMID 12760422]
- Phosphorylation at Thr229 by Mapk1 [HPRD, KEA, PhosphoNetworks, PhosphoSite, SIGNOR, phosphoELM; PMID 12760422, 1939237, 16401070]; Mapk3 [HPRD, KEA, PhosphoNetworks, PhosphoSite, SIGNOR, phosphoELM; PMID 1939237, 16401070]
- Phosphorylation at Ser241 by Prkca [SIGNOR; PMID 2413024]; Prkaca [SIGNOR; PMID 2413024]
- Binding partners, no direction known: App [InnateDB, SPIKE; PMID 16049941, 17145710]; Aptx [HPRD, SPIKE; PMID 16713569]; Atn1 [HPRD, SPIKE; PMID 16713569]; Atxn1 [HPRD, SPIKE; PMID 16713569]; Ctdsp1 [HINT, HPRD, HuRI, IntAct, SPIKE; PMID 33961781, 14743429, 25416956, 31515488, 32296183, 16713569]; Ctdspl [HINT, HuRI; PMID 33961781]; H2-Ea [HINT, HPRD, SPIKE; PMID 11080454, 11163233, 15821740, 16079912, 9782128, 16713569]; Lrrk2 [BioGRID, HINT; PMID 17706965, 16269541, 17260967, 17584768, 19826009, 21806997]; Mag [HPRD, SPIKE; PMID 12237860, 16713569]; Mmp7 [HPRD, SPIKE; PMID 8786845, 16713569]; Prmt5 [HPRD, SPIKE; PMID 11152681, 16713569]; Ran [HPRD, SPIKE; PMID 12101123, 16713569]

Target: Mbp
Identifier: P04370
Protein name: Myelin basic protein